A KEGG organism pathway
Organism: Butyrivibrio fibrisolvens (Prokaryotes > Bacteria > Clostridia > Butyrivibrio)
The steps and any description are KEGG's general ones. This genome's genes are matched to them by orthology.

Reactions
- UDP-N-acetyl-alpha-D-glucosamine => UDP-N-acetyl-3-(1-carboxyvinyl)-D-glucosamine. Phosphoenolpyruvate + UDP-N-acetyl-alpha-D-glucosamine <=> UDP-N-acetyl-3-(1-carboxyvinyl)-D-glucosamine + Orthophosphate (R00660, EC 2.5.1.7). Catalysed by UDP-N-acetylglucosamine 1-carboxyvinyltransferase: CIY_06420.
- UDP-N-acetyl-3-(1-carboxyvinyl)-D-glucosamine => UDP-N-acetylmuramate. UDP-N-acetylmuramate + NAD+ <=> UDP-N-acetyl-3-(1-carboxyvinyl)-D-glucosamine + NADH + H+ (R03191, EC 1.3.1.98). Catalysed by UDP-N-acetylmuramate dehydrogenase: CIY_02690.
- UDP-N-acetylmuramate => UDP-N-acetylmuramoyl-L-alanine. ATP + UDP-N-acetylmuramate + L-Alanine <=> ADP + Orthophosphate + UDP-N-acetylmuramoyl-L-alanine (R03193, EC 6.3.2.8). Catalysed by UDP-N-acetylmuramate--alanine ligase: CIY_06640.
- UDP-N-acetylmuramoyl-L-alanyl-gamma-D-glutamyl-L-lysine + D-Alanyl-D-alanine => UDPMurNAc(oyl-L-Ala-D-gamma-Glu-L-Lys-D-Ala-D-Ala). ATP + UDP-N-acetylmuramoyl-L-alanyl-gamma-D-glutamyl-L-lysine + D-Alanyl-D-alanine <=> ADP + Orthophosphate + UDPMurNAc(oyl-L-Ala-D-gamma-Glu-L-Lys-D-Ala-D-Ala) (R04573, EC 6.3.2.10). Catalysed by UDP-N-acetylmuramoyl-tripeptide--D-alanyl-D-alanine ligase: CIY_03990.
- UDPMurNAc(oyl-L-Ala-D-gamma-Glu-L-Lys-D-Ala-D-Ala) + di-trans,poly-cis-Undecaprenyl phosphate => MurAc(oyl-L-Ala-D-gamma-Glu-L-Lys-D-Ala-D-Ala)-diphospho-undecaprenol. UDPMurNAc(oyl-L-Ala-D-gamma-Glu-L-Lys-D-Ala-D-Ala) + di-trans,poly-cis-Undecaprenyl phosphate <=> UMP + MurAc(oyl-L-Ala-D-gamma-Glu-L-Lys-D-Ala-D-Ala)-diphospho-undecaprenol (R05629, EC 2.7.8.13). Catalysed by phospho-N-acetylmuramoyl-pentapeptide-transferase: CIY_14960.
- MurAc(oyl-L-Ala-D-gamma-Glu-L-Lys-D-Ala-D-Ala)-diphospho-undecaprenol => Undecaprenyl-diphospho-N-acetylmuramoyl-(N-acetylglucosamine)-L-alanyl-gamma-D-glutamyl-L-lysyl-D-alanyl-D-alanine. MurAc(oyl-L-Ala-D-gamma-Glu-L-Lys-D-Ala-D-Ala)-diphospho-undecaprenol + UDP-N-acetyl-alpha-D-glucosamine <=> Undecaprenyl-diphospho-N-acetylmuramoyl-(N-acetylglucosamine)-L-alanyl-gamma-D-glutamyl-L-lysyl-D-alanyl-D-alanine + UDP (R05662, EC 2.4.1.227). Catalysed by UDP-N-acetylglucosamine--N-acetylmuramyl-(pentapeptide) pyrophosphoryl-undecaprenol N-acetylglucosamine transferase: CIY_28830.
- UDP-N-acetylmuramoyl-L-alanyl-D-glutamate => UDP-N-acetylmuramoyl-L-alanyl-gamma-D-glutamyl-meso-2,6-diaminopimelate. ATP + UDP-N-acetylmuramoyl-L-alanyl-D-glutamate + meso-2,6-Diaminoheptanedioate <=> ADP + Orthophosphate + UDP-N-acetylmuramoyl-L-alanyl-gamma-D-glutamyl-meso-2,6-diaminopimelate (R02788, EC 6.3.2.13). Catalysed by UDP-N-acetylmuramoyl-L-alanyl-D-glutamate--2,6-diaminopimelate ligase: CIY_28880.
- UDP-N-acetylmuramoyl-L-alanyl-gamma-D-glutamyl-meso-2,6-diaminopimelate + D-Alanyl-D-alanine => UDP-N-acetylmuramoyl-L-alanyl-D-glutamyl-6-carboxy-L-lysyl-D-alanyl-D-alanine. ATP + UDP-N-acetylmuramoyl-L-alanyl-gamma-D-glutamyl-meso-2,6-diaminopimelate + D-Alanyl-D-alanine <=> ADP + Orthophosphate + UDP-N-acetylmuramoyl-L-alanyl-D-glutamyl-6-carboxy-L-lysyl-D-alanyl-D-alanine (R04617, EC 6.3.2.10). Catalysed by UDP-N-acetylmuramoyl-tripeptide--D-alanyl-D-alanine ligase: CIY_03990.
- UDP-N-acetylmuramoyl-L-alanyl-D-glutamyl-6-carboxy-L-lysyl-D-alanyl-D-alanine + di-trans,poly-cis-Undecaprenyl phosphate => Undecaprenyl-diphospho-N-acetylmuramoyl-L-alanyl-D-glutamyl-meso-2,6-diaminopimeloyl-D-alanyl-D-alanine. UDP-N-acetylmuramoyl-L-alanyl-D-glutamyl-6-carboxy-L-lysyl-D-alanyl-D-alanine + di-trans,poly-cis-Undecaprenyl phosphate <=> UMP + Undecaprenyl-diphospho-N-acetylmuramoyl-L-alanyl-D-glutamyl-meso-2,6-diaminopimeloyl-D-alanyl-D-alanine (R05630, EC 2.7.8.13). Catalysed by phospho-N-acetylmuramoyl-pentapeptide-transferase: CIY_14960.
- Undecaprenyl-diphospho-N-acetylmuramoyl-L-alanyl-D-glutamyl-meso-2,6-diaminopimeloyl-D-alanyl-D-alanine => Undecaprenyl-diphospho-N-acetylmuramoyl-(N-acetylglucosamine)-L-alanyl-D-glutamyl-meso-2,6-diaminopimeloyl-D-alanyl-D-alanine. Undecaprenyl-diphospho-N-acetylmuramoyl-L-alanyl-D-glutamyl-meso-2,6-diaminopimeloyl-D-alanyl-D-alanine + UDP-N-acetyl-alpha-D-glucosamine <=> Undecaprenyl-diphospho-N-acetylmuramoyl-(N-acetylglucosamine)-L-alanyl-D-glutamyl-meso-2,6-diaminopimeloyl-D-alanyl-D-alanine + UDP (R05032, EC 2.4.1.227). Catalysed by UDP-N-acetylglucosamine--N-acetylmuramyl-(pentapeptide) pyrophosphoryl-undecaprenol N-acetylglucosamine transferase: CIY_28830.
- UDP-N-acetylmuramoyl-L-alanine => UDP-N-acetyl-alpha-D-muramoyl-L-alanyl-L-glutamate. ATP + UDP-N-acetylmuramoyl-L-alanine + L-Glutamate <=> ADP + Orthophosphate + UDP-N-acetyl-alpha-D-muramoyl-L-alanyl-L-glutamate (R12272, EC 6.3.2.53). Catalysed by UDP-N-acetylmuramoyl-L-alanine---L-glutamate ligase: CIY_04060.
- UDP-N-acetyl-alpha-D-muramoyl-L-alanyl-L-glutamate => UDP-N-acetylmuramoyl-L-alanyl-D-glutamate. ATP + UDP-N-acetyl-alpha-D-muramoyl-L-alanyl-L-glutamate + H2O <=> AMP + Diphosphate + UDP-N-acetylmuramoyl-L-alanyl-D-glutamate (R12271, EC 5.1.1.23). Catalysed by UDP-N-acetyl-alpha-D-muramoyl-L-alanyl-L-glutamate epimerase: CIY_04050.
- UDP-N-acetyl-3-(1-carboxyvinyl)-D-glucosamine => UDP-N-acetylmuramate. UDP-N-acetylmuramate + NADP+ <=> UDP-N-acetyl-3-(1-carboxyvinyl)-D-glucosamine + NADPH + H+ (R03192, EC 1.3.1.98). Catalysed by UDP-N-acetylmuramate dehydrogenase: CIY_02690.
- D-Alanine <=> D-Alanyl-D-alanine. ATP + 2 D-Alanine <=> ADP + Orthophosphate + D-Alanyl-D-alanine (R01150, EC 6.3.2.4). Catalysed by D-alanine-D-alanine ligase: CIY_04000.
- di-trans,poly-cis-Undecaprenyl diphosphate => di-trans,poly-cis-Undecaprenyl phosphate. di-trans,poly-cis-Undecaprenyl diphosphate + H2O <=> di-trans,poly-cis-Undecaprenyl phosphate + Orthophosphate (R05627, EC 3.6.1.27). Catalysed by undecaprenyl-diphosphatase: CIY_24990.

Other genes on the map
- CIY_02610: Membrane carboxypeptidase/penicillin-binding protein [K05366; EC 2.4.99.28, 3.4.16.4]
- CIY_14980: Bacterial cell division membrane protein [K03588; EC 2.4.99.28]
- CIY_19490: Bacterial cell division membrane protein [K05837; EC 2.4.99.28]
- CIY_19510: Cell division protein FtsI/penicillin-binding protein 2 [K05515; EC 3.4.16.4]
- CIY_14950: Cell division protein FtsI/penicillin-binding protein 2 [K08384]
- (sporulation-specific: penicillin-binding protein)
- CIY_18360: Cell division protein FtsI/penicillin-binding protein 2 [K05364]
- CIY_08360: D-alanyl-D-alanine carboxypeptidase [K07258; EC 3.4.16.4]
- CIY_17430: D-alanyl-D-alanine carboxypeptidase [K07258; EC 3.4.16.4]
- CIY_30320: D-alanyl-D-alanine carboxypeptidase [K07258; EC 3.4.16.4]

This pathway is Peptidoglycan biosynthesis - Butyrivibrio fibrisolvens.
KEGG pathway bfi00550
Class: Metabolism > Glycan biosynthesis and metabolism

Peptidoglycan is a macromolecule made of long aminosugar strands cross-linked by short peptides. It forms the cell wall in bacteria surrounding the cytoplasmic membrane. The glycan strands are typically comprised of repeating N-acetylglucosamine (GlcNAc) and N-acetylmuramic acid (MurNAc) disaccharides. Each MurNAc is linked to a peptide of three to five amino acid residues. Disaccharide subunits are first assembled on the cytoplasmic side of the bacterial membrane on a polyisoprenoid anchor (lipid I and II). Polymerization of disaccharide subunits by transglycosylases and cross-linking of glycan strands by transpeptidases occur on the other side of the membrane. Bacterial cell wall biosynthesis inhibitors form a major class of antibiotics.
